Cell Envelope Biosynthesis in Mycobacterium triviale DSM 44153
Subsystem of EMBL GEMs Mycobacterium triviale DSM 44153, a genome-scale metabolic model of Mycobacterium triviale DSM 44153. It holds 65 reactions and 40 genes.
The model file names no subsystems; reactions are grouped by the subsystem or pathway that their identifiers have in BiGG, VMH, KEGG or MetaCyc, so a group may be only a fragment of its pathway.

1. D-alanine-D-alanine ligase (reversible), EC 6.3.2.4
   2 D-Alanine + ATP ⇌ ADP + D-Alanyl-D-alanine + H+ + Phosphate  (cytosol)
   Genes: WP_085107517.1

2. UDP-N-acetylmuramoyl-L-alanyl-D-glutamyl-meso-2,6-diaminopimeloyl-D-alanyl-D-alanine synthetase, EC 6.3.2.10
   D-Alanyl-D-alanine + ATP + UDP-N-acetylmuramoyl-L-alanyl-D-gamma-glutamyl-meso-2,6-diaminopimelate → ADP + H+ + Phosphate + UDP-N-acetylmuramoyl-L-alanyl-D-glutamyl-meso-2,6-diaminopimeloyl-D-alanyl-D-alanine  (cytosol)
   Genes: WP_085107163.1

3. Phospho-N-acetylmuramoyl-pentapeptide-transferase (meso-2,6-diaminopimelate), EC 2.7.8.13
   Undecaprenyl phosphate + UDP-N-acetylmuramoyl-L-alanyl-D-glutamyl-meso-2,6-diaminopimeloyl-D-alanyl-D-alanine → Undecaprenyl-diphospho-N-acetylmuramoyl-L-alanyl-D-glutamyl-meso-2,6-diaminopimeloyl-D-alanyl-D-alanine + UMP  (cytosol)
   Genes: WP_085107161.1

4. UDP-N-acetylglucosamine-N-acetylmuramyl-(pentapeptide)pyrophosphoryl-undecaprenol N-acetylglucosamine transferase, EC 2.4.1.227
   UDP-N-acetyl-D-glucosamine + Undecaprenyl-diphospho-N-acetylmuramoyl-L-alanyl-D-glutamyl-meso-2,6-diaminopimeloyl-D-alanyl-D-alanine → H+ + Undecaprenyl-diphospho-N-acetylmuramoyl-(N-acetylglucosamine)-L-ala-D-glu-meso-2,6-diaminopimeloyl-D-ala-D-ala + UDP  (cytosol)
   Genes: WP_085107157.1

5. PBP substrate translocator
   Undecaprenyl-diphospho-N-acetylmuramoyl-(N-acetylglucosamine)-L-ala-D-glu-meso-2,6-diaminopimeloyl-D-ala-D-ala [cytosol] ⇌ Undecaprenyl-diphospho-N-acetylmuramoyl-(N-acetylglucosamine)-L-ala-D-glu-meso-2,6-diaminopimeloyl-D-ala-D-ala [extracellular space]
   Genes: WP_085110991.1

6. Murein polymerizing transglycosylase 2 (three linked units)
   Two linked disacharide pentapeptide murein units (uncrosslinked, middle of chain) + Undecaprenyl-diphospho-N-acetylmuramoyl-(N-acetylglucosamine)-L-ala-D-glu-meso-2,6-diaminopimeloyl-D-ala-D-ala → H+ + Three linked disacharide pentapeptide murein units (uncrosslinked, middle of chain) + Undecaprenyl diphosphate  (extracellular space)
   Genes: WP_085110473.1

7. Murein crosslinking transpeptidase 1A:(A2pm->D-ala) (periplasm)
   Three linked disacharide pentapeptide murein units (uncrosslinked, middle of chain) → 2 D-Alanine + Three disacharide linked murein units (pentapeptide crosslinked tetrapeptide (A2pm->D-ala) tetrapeptide corsslinked tetrapeptide (A2pm->D-ala)) (middle of chain)  (extracellular space)
   Genes: WP_085110473.1

8. Murein polymerizing transglycosylase
   2 Undecaprenyl-diphospho-N-acetylmuramoyl-(N-acetylglucosamine)-L-ala-D-glu-meso-2,6-diaminopimeloyl-D-ala-D-ala → 2 H+ + Two linked disacharide pentapeptide murein units (uncrosslinked, middle of chain) + 2 Undecaprenyl diphosphate  (extracellular space)
   Genes: WP_085110473.1

9. Murein crosslinking transpeptidase 1A:(A2pm->D-ala) (periplasm)
   Two linked disacharide pentapeptide murein units (uncrosslinked, middle of chain) → D-Alanine + Two disacharide linked murein units, pentapeptide crosslinked tetrapeptide (A2pm->D-ala) (middle of chain)  (extracellular space)
   Genes: WP_085110473.1

10. Murein crosslinking transpeptidase 1B:(A2pm->A2pm) (periplasm)
   Two linked disacharide pentapeptide murein units (uncrosslinked, middle of chain) → D-Alanyl-D-alanine + Two disacharide linked murein units, pentapeptide corsslinked tripeptide (A2pm->A2pm) (middle of chain)  (extracellular space)
   Genes: WP_085110473.1

11. Ethanolamine ammonia-lyase, EC 4.3.1.7
   Ethanolamine → Acetaldehyde + Ammonium  (cytosol)

12. Fatty-acid-CoA ligase (decanoate transport via vectoral Co-A coupling)
   ATP [cytosol] + CoA [cytosol] + Decanoate (n-C10:0) [periplasm] + H+ [periplasm] → AMP [cytosol] + Decanoyl-CoA (n-C10:0CoA) [cytosol] + H+ [cytosol] + Diphosphate [cytosol]
   Genes: WP_085108732.1 or WP_085109424.1 or WP_085109869.1 or WP_085110155.1 or WP_085110512.1

13. Fatty-acid-CoA thioesterase (decanoate), EC 3.1.2.2
   Decanoyl-CoA (n-C10:0CoA) + H2O → CoA + Decanoate (n-C10:0) + H+  (cytosol)
   Genes: WP_085108568.1 or WP_085109448.1

14. Fatty-acid-CoA ligase (dodecanoate transport via vectoral Co-A coupling)
   ATP [cytosol] + CoA [cytosol] + Dodecanoate (n-C12:0) [periplasm] + H+ [periplasm] → AMP [cytosol] + Dodecanoyl-CoA (n-C12:0CoA) [cytosol] + H+ [cytosol] + Diphosphate [cytosol]
   Genes: WP_085108732.1 or WP_085109424.1 or WP_085109869.1 or WP_085110155.1 or WP_085110512.1

15. Fatty-acid-CoA thioesterase (dodecanoate), EC 3.1.2.2
   Dodecanoyl-CoA (n-C12:0CoA) + H2O → CoA + Dodecanoate (n-C12:0) + H+  (cytosol)
   Genes: WP_085108568.1 or WP_085109448.1

16. Fatty-acid-CoA ligase (tetradecanoate transport via vectoral Co-A coupling)
   ATP [cytosol] + CoA [cytosol] + H+ [periplasm] + Tetradecanoate (n-C14:0) [periplasm] → AMP [cytosol] + H+ [cytosol] + Diphosphate [cytosol] + Tetradecanoyl-CoA (n-C14:0CoA) [cytosol]
   Genes: WP_085108732.1 or WP_085109424.1 or WP_085109869.1 or WP_085110155.1 or WP_085110512.1

17. Fatty-acid-CoA thioesterase (tetradecanoate), EC 3.1.2.2
   H2O + Tetradecanoyl-CoA (n-C14:0CoA) → CoA + H+ + Tetradecanoate (n-C14:0)  (cytosol)
   Genes: WP_085108475.1 or WP_085108568.1 or WP_085109448.1

18. Fatty-acid-CoA ligase (tetradecenoate transport via vectoral Co-A coupling)
   ATP [cytosol] + CoA [cytosol] + H+ [periplasm] + Tetradecenoate (n-C14:1) [periplasm] → AMP [cytosol] + H+ [cytosol] + Diphosphate [cytosol] + Tetradecenoyl-CoA (n-C14:1CoA) [cytosol]
   Genes: WP_085108732.1 or WP_085109424.1 or WP_085109869.1 or WP_085110155.1 or WP_085110512.1

19. Fatty-acid-CoA thioesterase (tetradecenoate)
   H2O + Tetradecenoyl-CoA (n-C14:1CoA) → CoA + H+ + Tetradecenoate (n-C14:1)  (cytosol)
   Genes: WP_085108568.1 or WP_085109448.1

20. Fatty-acid-CoA ligase (hexadecanoate transport via vectoral Co-A coupling)
   ATP [cytosol] + CoA [cytosol] + H+ [periplasm] + Hexadecanoate (n-C16:0) [periplasm] → AMP [cytosol] + H+ [cytosol] + Palmitoyl-CoA (n-C16:0CoA) [cytosol] + Diphosphate [cytosol]
   Genes: WP_085108732.1 or WP_085109424.1 or WP_085109869.1 or WP_085110155.1 or WP_085110512.1

21. Fatty-acid-CoA thioesterase (hexadecanoate), EC 3.1.2.22
   H2O + Palmitoyl-CoA (n-C16:0CoA) → CoA + H+ + Hexadecanoate (n-C16:0)  (cytosol)
   Genes: WP_085108475.1 or WP_085108568.1 or WP_085109448.1

22. Acyl-[acyl-carrier-protein] synthetase  (n-C16:0), EC 6.2.1.20
   Acyl carrier protein + ATP + Hexadecanoate (n-C16:0) → AMP + Palmitoyl-ACP (n-C16:0ACP) + Diphosphate  (cytosol)

23. 3-oxoacyl-[acyl-carrier-protein] synthase (n-C18:0), EC 2.3.1.41
   H+ + Malonyl-[acyl-carrier protein] + Palmitoyl-ACP (n-C16:0ACP) → 3-Oxooctadecanoyl-[acyl-carrier protein] + Acyl carrier protein + CO2  (cytosol)

24. 3-oxoacyl-[acyl-carrier-protein] reductase (n-C18:0), EC 1.1.1.100
   3-Oxooctadecanoyl-[acyl-carrier protein] + H+ + NADPH ⇌ (R)-3-Hydroxyoctadecanoyl-[acyl-carrier protein] + NADP+  (cytosol)
   Genes: WP_085110301.1 or WP_085110347.1 or WP_085110588.1 or WP_085111167.1

25. 3-hydroxyacyl-[acyl-carrier-protein] dehydratase (n-C18:0), EC 4.2.1.61
   (R)-3-Hydroxyoctadecanoyl-[acyl-carrier protein] → H2O + Trans-octadec-2-enoyl-[acyl-carrier protein]  (cytosol)

26. Enoyl-[acyl-carrier-protein] reductase (NADH) (n-C18:0), EC 1.3.1.9
   H+ + NADH + Trans-octadec-2-enoyl-[acyl-carrier protein] → NAD+ + Octadecanoyl-ACP (n-C18:0ACP)  (cytosol)
   Genes: WP_085109678.1

27. Fatty-acid-CoA ligase (hexadecenoate transport via vectoral Co-A coupling)
   ATP [cytosol] + CoA [cytosol] + H+ [periplasm] + Hexadecenoate (n-C16:1) [periplasm] → AMP [cytosol] + H+ [cytosol] + Hexadecenoyl-CoA (n-C16:1CoA) [cytosol] + Diphosphate [cytosol]
   Genes: WP_085108732.1 or WP_085109424.1 or WP_085109869.1 or WP_085110155.1 or WP_085110512.1

28. Fatty-acid-CoA thioesterase (hexadecenoate)
   H2O + Hexadecenoyl-CoA (n-C16:1CoA) → CoA + H+ + Hexadecenoate (n-C16:1)  (cytosol)
   Genes: WP_085108568.1 or WP_085109448.1

29. Fatty-acid-CoA ligase (octadecanoate transport via vectoral Co-A coupling)
   ATP [cytosol] + CoA [cytosol] + H+ [periplasm] + Octadecanoate (n-C18:0) [periplasm] → AMP [cytosol] + H+ [cytosol] + Diphosphate [cytosol] + Stearoyl-CoA (n-C18:0CoA) [cytosol]
   Genes: WP_085108732.1 or WP_085109424.1 or WP_085109869.1 or WP_085110155.1 or WP_085110512.1

30. Fatty-acid-CoA thioesterase (octadecanoate), EC 3.1.2.2
   H2O + Stearoyl-CoA (n-C18:0CoA) → CoA + H+ + Octadecanoate (n-C18:0)  (cytosol)
   Genes: WP_085108475.1 or WP_085108568.1 or WP_085109448.1

31. Fatty-acid-CoA ligase (octadecenoate transport via vectoral Co-A coupling)
   ATP [cytosol] + CoA [cytosol] + H+ [periplasm] + Octadecenoate (n-C18:1) [periplasm] → AMP [cytosol] + H+ [cytosol] + Octadecenoyl-CoA (n-C18:1CoA) [cytosol] + Diphosphate [cytosol]
   Genes: WP_085108732.1 or WP_085109424.1 or WP_085109869.1 or WP_085110155.1 or WP_085110512.1

32. Fatty-acid-CoA thioesterase (octadecenoate)
   H2O + Octadecenoyl-CoA (n-C18:1CoA) → CoA + H+ + Octadecenoate (n-C18:1)  (cytosol)
   Genes: WP_085108568.1 or WP_085109448.1

33. Fatty-acid-CoA ligase (hexanoate transport via vectoral Co-A coupling)
   ATP [cytosol] + CoA [cytosol] + H+ [periplasm] + Hexanoate (n-C6:0) [periplasm] → AMP [cytosol] + H+ [cytosol] + Hexanoyl-CoA (n-C6:0CoA) [cytosol] + Diphosphate [cytosol]
   Genes: WP_085108732.1 or WP_085109424.1 or WP_085109869.1 or WP_085110155.1 or WP_085110512.1

34. Fatty-acid-CoA thioesterase (hexanoate)
   H2O + Hexanoyl-CoA (n-C6:0CoA) → CoA + H+ + Hexanoate (n-C6:0)  (cytosol)
   Genes: WP_085108568.1 or WP_085109448.1

35. Fatty-acid-CoA ligase (octanoate transport via vectoral Co-A coupling)
   ATP [cytosol] + CoA [cytosol] + H+ [periplasm] + Octanoate (n-C8:0) [periplasm] → AMP [cytosol] + H+ [cytosol] + Octanoyl-CoA (n-C8:0CoA) [cytosol] + Diphosphate [cytosol]
   Genes: WP_085108732.1 or WP_085109424.1 or WP_085109869.1 or WP_085110155.1 or WP_085110512.1

36. Fatty-acid-CoA thioesterase (octanoate)
   H2O + Octanoyl-CoA (n-C8:0CoA) → CoA + H+ + Octanoate (n-C8:0)  (cytosol)
   Genes: WP_085108568.1 or WP_085109448.1

37. Glucosamine-1-phosphate N-acetyltransferase, EC 2.3.1.157
   Acetyl-CoA + D-Glucosamine 1-phosphate → N-Acetyl-D-glucosamine 1-phosphate + CoA + H+  (cytosol)
   Genes: WP_085109599.1

38. UDP-N-acetylglucosamine diphosphorylase, EC 2.7.7.23
   N-Acetyl-D-glucosamine 1-phosphate + H+ + UTP → Diphosphate + UDP-N-acetyl-D-glucosamine  (cytosol)
   Genes: WP_085109599.1

39. UDP-N-acetylglucosamine 1-carboxyvinyltransferase, EC 2.5.1.7
   Phosphoenolpyruvate + UDP-N-acetyl-D-glucosamine → Phosphate + UDP-N-acetyl-3-O-(1-carboxyvinyl)-D-glucosamine  (cytosol)
   Genes: WP_085109974.1

40. UDP-N-acetylenolpyruvoylglucosamine reductase, EC 1.3.1.98
   H+ + NADPH + UDP-N-acetyl-3-O-(1-carboxyvinyl)-D-glucosamine → NADP+ + UDP-N-acetylmuramate  (cytosol)
   Genes: WP_085109144.1

41. UDP-N-acetylmuramoyl-L-alanine synthetase, EC 6.3.2.8
   L-Alanine + ATP + UDP-N-acetylmuramate → ADP + H+ + Phosphate + UDP-N-acetylmuramoyl-L-alanine  (cytosol)
   Genes: WP_085107156.1

42. UDP-N-acetylmuramoyl-L-alanyl-D-glutamate synthetase, EC 6.3.2.9
   ATP + D-Glutamate + UDP-N-acetylmuramoyl-L-alanine → ADP + H+ + Phosphate + UDP-N-acetylmuramoyl-L-alanyl-D-glutamate  (cytosol)
   Genes: WP_085107171.1

43. UDP-N-acetylmuramoyl-L-alanyl-D-glutamyl-meso-2,6-diaminopimelate synthetase, EC 6.3.2.13
   Meso-2,6-Diaminoheptanedioate + ATP + UDP-N-acetylmuramoyl-L-alanyl-D-glutamate → ADP + H+ + Phosphate + UDP-N-acetylmuramoyl-L-alanyl-D-gamma-glutamyl-meso-2,6-diaminopimelate  (cytosol)
   Genes: WP_085107173.1 or WP_085109286.1

44. Alpha-D-glucose cytidylyltransferase, EC 2.7.7.33
   CTP + D-Glucose 1-phosphate + H+ ⇌ Diphosphate + CDP-glucose  (cytosol)

45. CDP glucose 4 6 dehydratase, EC 4.2.1.45
   CDP-glucose → H2O + CDP-4-dehydro-6-deoxy-D-glucose  (cytosol)

46. CDP 4 dehydro 6 deoxyglucose reductase
   H+ + NADH + CDP-4-dehydro-6-deoxy-D-glucose → H2O + NAD+ + CDP-4-dehydro-3-6-dideoxy-D-glucose  (cytosol)

47. CDP abequose synthase
   H+ + NADH + CDP-4-dehydro-3-6-dideoxy-D-glucose → NAD+ + CDP-abequose  (cytosol)

48. Abequosyl transferase
   CDP-abequose + Undecaprenyl diphosphate galactose-rhamnose-mannose → CDP + H+ + Undecaprenyl diphosphate galactose-rhamnose-mannose-abequose  (cytosol)

49. O-antigen Acetyl-Transferase
   Acetyl-CoA + Undecaprenyl diphosphate galactose-rhamnose-mannose-abequose → CoA + Undecaprenyl diphosphate galactose-rhamnose-mannose-abequose-acetyl  (cytosol)

50. Glucose-1-phosphate thymidylyltransferase, EC 2.7.7.24
   DTTP + D-Glucose 1-phosphate + H+ → DTDPglucose + Diphosphate  (cytosol)
   Genes: WP_085108996.1

51. DTDPglucose 4,6-dehydratase, EC 4.2.1.46
   DTDPglucose → DTDP-4-dehydro-6-deoxy-D-glucose + H2O  (cytosol)
   Genes: WP_085109302.1 or WP_085110624.1 or WP_085110669.1

52. DTDP-4-dehydrorhamnose 3,5-epimerase, EC 5.1.3.13
   DTDP-4-dehydro-6-deoxy-D-glucose → DTDP-4-dehydro-6-deoxy-L-mannose  (cytosol)
   Genes: WP_085110625.1

53. DTDP-4-dehydrorhamnose reductase, EC 1.1.1.133
   DTDP-4-dehydro-6-deoxy-L-mannose + H+ + NADPH → DTDP-L-rhamnose + NADP+  (cytosol)
   Genes: WP_085107265.1

54. Rhamnosyl transferase
   DTDP-L-rhamnose + Undecaprenyl diphosphate galactose → DTDP + H+ + Undecaprenyl diphosphate galactose-rhamnose  (cytosol)

55. Mannosyl transferase
   GDP-D-mannose + Undecaprenyl diphosphate galactose-rhamnose → GDP + H+ + Undecaprenyl diphosphate galactose-rhamnose-mannose  (cytosol)

56. UTP-glucose-1-phosphate uridylyltransferase (irreversible), EC 2.7.7.9
   D-Glucose 1-phosphate + H+ + UTP → Diphosphate + UDPglucose  (cytosol)
   Genes: WP_085109709.1

57. UDPglucose 6-dehydrogenase, EC 1.1.1.22
   H2O + 2 NAD+ + UDPglucose → 3 H+ + 2 NADH + UDP-D-glucuronate  (cytosol)
   Genes: WP_085109795.1

58. Glutamine-fructose-6-phosphate transaminase, EC 2.6.1.16
   D-Fructose 6-phosphate + L-Glutamine → D-Glucosamine 6-phosphate + L-Glutamate  (cytosol)
   Genes: WP_085110575.1

59. Phosphoglucosamine mutase, EC 5.4.2.10
   D-Glucosamine 1-phosphate ⇌ D-Glucosamine 6-phosphate  (cytosol)

60. Glutamate racemase, EC 5.1.1.3
   D-Glutamate ⇌ L-Glutamate  (cytosol)
   Genes: WP_085111341.1

61. Myo-inositol 1-phosphatase, EC 3.1.3.25
   H2O + 1D-myo-Inositol 1-phosphate → Myo-Inositol + Phosphate  (cytosol)
   Genes: WP_085108428.1 or WP_085110853.1

62. Undecaprenyl-diphosphatase
   H2O + Undecaprenyl diphosphate → H+ + Phosphate + Undecaprenyl phosphate  (cytosol)
   Genes: WP_085111319.1

63. Undecaprenol-phosphate galactosephosphotransferase
   2 H+ + Undecaprenyl phosphate + UDPgalactose → UMP + Undecaprenyl diphosphate galactose  (cytosol)

64. GDP-mannose phyrophosphatase, EC 3.6.1.21
   GDP-D-mannose + H2O → GMP + 2 H+ + D-Mannose 1-phosphate  (cytosol)

65. Mannose-1-phosphate guanylyltransferase (GDP), EC 2.7.7.22
   GDP + H+ + D-Mannose 1-phosphate → GDP-D-mannose + Phosphate  (cytosol)
   Genes: WP_085107240.1

Genes: WP_085110301.1, WP_085110347.1, WP_085110588.1, WP_085111167.1, WP_085107517.1, WP_085109678.1, WP_085108568.1, WP_085109448.1, WP_085108475.1, WP_085108732.1, WP_085109424.1, WP_085109869.1, WP_085110155.1, WP_085110512.1, WP_085109599.1, WP_085108996.1, WP_085109709.1, WP_085110575.1, WP_085111341.1, WP_085107240.1, WP_085110473.1, WP_085108428.1, WP_085110853.1, WP_085107161.1, WP_085110625.1, WP_085107265.1, WP_085109302.1, WP_085110624.1, WP_085110669.1, WP_085107173.1, WP_085109286.1, WP_085110991.1, WP_085109974.1, WP_085107157.1, WP_085107171.1, WP_085107156.1, WP_085109144.1, WP_085111319.1, WP_085109795.1, WP_085107163.1